Ribosome - Aristolochia californica (part 3 of 4)
KEGG pathway acak03010
Organism: Aristolochia californica (Eukaryotes > Plants > other Core angiosperms > Birthwort family)
Projected from a reference pathway through KEGG orthologs, so not all of it need apply to this organism.
Only part of this genome's gene assignments is listed here.

[Genes]
- 137939817: large subunit 28S/25S ribosomal RNA [K01982]
- 137939818: large subunit 28S/25S ribosomal RNA [K01982]
- 137939819: large subunit 28S/25S ribosomal RNA [K01982]
- 137939820: large subunit 28S/25S ribosomal RNA [K01982]
- 137939821: large subunit 28S/25S ribosomal RNA [K01982]
- 137942327: large subunit 28S/25S ribosomal RNA [K01982]
- 137942329: large subunit 28S/25S ribosomal RNA [K01982]
- 137942330: large subunit 28S/25S ribosomal RNA [K01982]
- 137942331: large subunit 28S/25S ribosomal RNA [K01982]
- 137942332: large subunit 28S/25S ribosomal RNA [K01982]
- 137942333: large subunit 28S/25S ribosomal RNA [K01982]
- 137942334: large subunit 28S/25S ribosomal RNA [K01982]
- 137942356: large subunit 28S/25S ribosomal RNA [K01982]
- 137942358: large subunit 28S/25S ribosomal RNA [K01982]
- 137942360: large subunit 28S/25S ribosomal RNA [K01982]
- 137942361: large subunit 28S/25S ribosomal RNA [K01982]
- 137942362: large subunit 28S/25S ribosomal RNA [K01982]
- 137942363: large subunit 28S/25S ribosomal RNA [K01982]
- 137942364: large subunit 28S/25S ribosomal RNA [K01982]
- 137943385: large subunit 28S/25S ribosomal RNA [K01982]
- 137943387: large subunit 28S/25S ribosomal RNA [K01982]
- 137943389: large subunit 28S/25S ribosomal RNA [K01982]
- 137943390: large subunit 28S/25S ribosomal RNA [K01982]
- 137943391: large subunit 28S/25S ribosomal RNA [K01982]
- 137943392: large subunit 28S/25S ribosomal RNA [K01982]
- 137943407: large subunit 28S/25S ribosomal RNA [K01982]
- 137943409: large subunit 28S/25S ribosomal RNA [K01982]
- 137943410: large subunit 28S/25S ribosomal RNA [K01982]
- 137943411: large subunit 28S/25S ribosomal RNA [K01982]
- 137943412: large subunit 28S/25S ribosomal RNA [K01982]
- 137943413: large subunit 28S/25S ribosomal RNA [K01982]
- 137943425: large subunit 28S/25S ribosomal RNA [K01982]
- 137943426: large subunit 28S/25S ribosomal RNA [K01982]
- 137943427: large subunit 28S/25S ribosomal RNA [K01982]
- 137943430: large subunit 28S/25S ribosomal RNA [K01982]
- 137943431: large subunit 28S/25S ribosomal RNA [K01982]
- 137943432: large subunit 28S/25S ribosomal RNA [K01982]
- 137943444: large subunit 28S/25S ribosomal RNA [K01982]
- 137943445: large subunit 28S/25S ribosomal RNA [K01982]
- 137943446: large subunit 28S/25S ribosomal RNA [K01982]
- 137943448: large subunit 28S/25S ribosomal RNA [K01982]
- 137943449: large subunit 28S/25S ribosomal RNA [K01982]
- 137943450: large subunit 28S/25S ribosomal RNA [K01982]
- 137943464: large subunit 28S/25S ribosomal RNA [K01982]
- 137943465: large subunit 28S/25S ribosomal RNA [K01982]
- 137943467: large subunit 28S/25S ribosomal RNA [K01982]
- 137943468: large subunit 28S/25S ribosomal RNA [K01982]
- 137943469: large subunit 28S/25S ribosomal RNA [K01982]
- 137943471: large subunit 28S/25S ribosomal RNA [K01982]
- 137945136: large subunit 28S/25S ribosomal RNA [K01982]
- 137945137: large subunit 28S/25S ribosomal RNA [K01982]
- 137945139: large subunit 28S/25S ribosomal RNA [K01982]
- 137945140: large subunit 28S/25S ribosomal RNA [K01982]
- 137945141: large subunit 28S/25S ribosomal RNA [K01982]
- 137945142: large subunit 28S/25S ribosomal RNA [K01982]
- 137945157: large subunit 28S/25S ribosomal RNA [K01982]
- 137945158: large subunit 28S/25S ribosomal RNA [K01982]
- 137945159: large subunit 28S/25S ribosomal RNA [K01982]
- 137945160: large subunit 28S/25S ribosomal RNA [K01982]
- 137945161: large subunit 28S/25S ribosomal RNA [K01982]
- 137947250: large subunit 28S/25S ribosomal RNA [K01982]
- 137947251: large subunit 28S/25S ribosomal RNA [K01982]
- 137947252: large subunit 28S/25S ribosomal RNA [K01982]
- 137947253: large subunit 28S/25S ribosomal RNA [K01982]
- 137947256: large subunit 28S/25S ribosomal RNA [K01982]
- 137947257: large subunit 28S/25S ribosomal RNA [K01982]
- 137947258: large subunit 28S/25S ribosomal RNA [K01982]
- 137947259: large subunit 28S/25S ribosomal RNA [K01982]
- 137947260: large subunit 28S/25S ribosomal RNA [K01982]
- 137947261: large subunit 28S/25S ribosomal RNA [K01982]
- 137947262: large subunit 28S/25S ribosomal RNA [K01982]
- 137947263: large subunit 28S/25S ribosomal RNA [K01982]
- 137947264: large subunit 28S/25S ribosomal RNA [K01982]
- 137947265: large subunit 28S/25S ribosomal RNA [K01982]
- 137947268: large subunit 28S/25S ribosomal RNA [K01982]
- 137947269: large subunit 28S/25S ribosomal RNA [K01982]
- 137947270: large subunit 28S/25S ribosomal RNA [K01982]
- 137947271: large subunit 28S/25S ribosomal RNA [K01982]
- 137947272: large subunit 28S/25S ribosomal RNA [K01982]
- 137947273: large subunit 28S/25S ribosomal RNA [K01982]
- 137947274: large subunit 28S/25S ribosomal RNA [K01982]
- 137947275: large subunit 28S/25S ribosomal RNA [K01982]
- 137947276: large subunit 28S/25S ribosomal RNA [K01982]
- 137947277: large subunit 28S/25S ribosomal RNA [K01982]
- 137947279: large subunit 28S/25S ribosomal RNA [K01982]
- 137947280: large subunit 28S/25S ribosomal RNA [K01982]
- 137947281: large subunit 28S/25S ribosomal RNA [K01982]
- 137947282: large subunit 28S/25S ribosomal RNA [K01982]
- 137947283: large subunit 28S/25S ribosomal RNA [K01982]
- 137947284: large subunit 28S/25S ribosomal RNA [K01982]
- 137947285: large subunit 28S/25S ribosomal RNA [K01982]
- 137947286: large subunit 28S/25S ribosomal RNA [K01982]
- 137947288: large subunit 28S/25S ribosomal RNA [K01982]
- 137947289: large subunit 28S/25S ribosomal RNA [K01982]
- 137947291: large subunit 28S/25S ribosomal RNA [K01982]
- 137947292: large subunit 28S/25S ribosomal RNA [K01982]
- 137947293: large subunit 28S/25S ribosomal RNA [K01982]
- 137947294: large subunit 28S/25S ribosomal RNA [K01982]
- 137947295: large subunit 28S/25S ribosomal RNA [K01982]
- 137947296: large subunit 28S/25S ribosomal RNA [K01982]
- 137947297: large subunit 28S/25S ribosomal RNA [K01982]
- 137947298: large subunit 28S/25S ribosomal RNA [K01982]
- 137947299: large subunit 28S/25S ribosomal RNA [K01982]
- 137947300: large subunit 28S/25S ribosomal RNA [K01982]
- 137947302: large subunit 28S/25S ribosomal RNA [K01982]
- 137947303: large subunit 28S/25S ribosomal RNA [K01982]
- 137947304: large subunit 28S/25S ribosomal RNA [K01982]
- 137947305: large subunit 28S/25S ribosomal RNA [K01982]
- 137947306: large subunit 28S/25S ribosomal RNA [K01982]
- 137947307: large subunit 28S/25S ribosomal RNA [K01982]
- 137947308: large subunit 28S/25S ribosomal RNA [K01982]
- 137947309: large subunit 28S/25S ribosomal RNA [K01982]
- 137947310: large subunit 28S/25S ribosomal RNA [K01982]
- 137947311: large subunit 28S/25S ribosomal RNA [K01982]
- 137947313: large subunit 28S/25S ribosomal RNA [K01982]
- 137947314: large subunit 28S/25S ribosomal RNA [K01982]
- 137947315: large subunit 28S/25S ribosomal RNA [K01982]
- 137947316: large subunit 28S/25S ribosomal RNA [K01982]
- 137947317: large subunit 28S/25S ribosomal RNA [K01982]
- 137947319: large subunit 28S/25S ribosomal RNA [K01982]
- 137947320: large subunit 28S/25S ribosomal RNA [K01982]
- 137947321: large subunit 28S/25S ribosomal RNA [K01982]
- 137947322: large subunit 28S/25S ribosomal RNA [K01982]
- 137947323: large subunit 28S/25S ribosomal RNA [K01982]
- 137947325: large subunit 28S/25S ribosomal RNA [K01982]
- 137947326: large subunit 28S/25S ribosomal RNA [K01982]
- 137947327: large subunit 28S/25S ribosomal RNA [K01982]
- 137947328: large subunit 28S/25S ribosomal RNA [K01982]
- 137947329: large subunit 28S/25S ribosomal RNA [K01982]
- 137947330: large subunit 28S/25S ribosomal RNA [K01982]
- 137947331: large subunit 28S/25S ribosomal RNA [K01982]
- 137947332: large subunit 28S/25S ribosomal RNA [K01982]
- 137947333: large subunit 28S/25S ribosomal RNA [K01982]
- 137947334: large subunit 28S/25S ribosomal RNA [K01982]
- 137947336: large subunit 28S/25S ribosomal RNA [K01982]
- 137947337: large subunit 28S/25S ribosomal RNA [K01982]
- 137947338: large subunit 28S/25S ribosomal RNA [K01982]
- 137947339: large subunit 28S/25S ribosomal RNA [K01982]
- 137947340: large subunit 28S/25S ribosomal RNA [K01982]
- 137947341: large subunit 28S/25S ribosomal RNA [K01982]
- 137947342: large subunit 28S/25S ribosomal RNA [K01982]
- 137947343: large subunit 28S/25S ribosomal RNA [K01982]
- 137947344: large subunit 28S/25S ribosomal RNA [K01982]
- 137947347: large subunit 28S/25S ribosomal RNA [K01982]
- 137947348: large subunit 28S/25S ribosomal RNA [K01982]
- 137947349: large subunit 28S/25S ribosomal RNA [K01982]
- 137947350: large subunit 28S/25S ribosomal RNA [K01982]
- 137947351: large subunit 28S/25S ribosomal RNA [K01982]
- 137947352: large subunit 28S/25S ribosomal RNA [K01982]
- 137947421: large subunit 28S/25S ribosomal RNA [K01982]
- 137947422: large subunit 28S/25S ribosomal RNA [K01982]
- 137947423: large subunit 28S/25S ribosomal RNA [K01982]
- 137947424: large subunit 28S/25S ribosomal RNA [K01982]
- 137947425: large subunit 28S/25S ribosomal RNA [K01982]
- 137947440: large subunit 28S/25S ribosomal RNA [K01982]
- 137947441: large subunit 28S/25S ribosomal RNA [K01982]
- 137947442: large subunit 28S/25S ribosomal RNA [K01982]
- 137947443: large subunit 28S/25S ribosomal RNA [K01982]
- 137949310: large subunit 28S/25S ribosomal RNA [K01982]
- 137949311: large subunit 28S/25S ribosomal RNA [K01982]
- 137949312: large subunit 28S/25S ribosomal RNA [K01982]
- 137949313: large subunit 28S/25S ribosomal RNA [K01982]
- 137949324: large subunit 28S/25S ribosomal RNA [K01982]
- 137949325: large subunit 28S/25S ribosomal RNA [K01982]
- 137949326: large subunit 28S/25S ribosomal RNA [K01982]
- 137949327: large subunit 28S/25S ribosomal RNA [K01982]
- 137951011: large subunit 28S/25S ribosomal RNA [K01982]
- 137951012: large subunit 28S/25S ribosomal RNA [K01982]
- 137951013: large subunit 28S/25S ribosomal RNA [K01982]
- 137951014: large subunit 28S/25S ribosomal RNA [K01982]
- 137951026: large subunit 28S/25S ribosomal RNA [K01982]
- 137951027: large subunit 28S/25S ribosomal RNA [K01982]
- 137951028: large subunit 28S/25S ribosomal RNA [K01982]
- 137951029: large subunit 28S/25S ribosomal RNA [K01982]
- 137951042: large subunit 28S/25S ribosomal RNA [K01982]
- 137951043: large subunit 28S/25S ribosomal RNA [K01982]
- 137951044: large subunit 28S/25S ribosomal RNA [K01982]
- 137951045: large subunit 28S/25S ribosomal RNA [K01982]
- 137952460: large subunit 28S/25S ribosomal RNA [K01982]
- 137952461: large subunit 28S/25S ribosomal RNA [K01982]
- 137952462: large subunit 28S/25S ribosomal RNA [K01982]
- 137952463: large subunit 28S/25S ribosomal RNA [K01982]
- 137952472: large subunit 28S/25S ribosomal RNA [K01982]
- 137952473: large subunit 28S/25S ribosomal RNA [K01982]
- 137952474: large subunit 28S/25S ribosomal RNA [K01982]
- 137952475: large subunit 28S/25S ribosomal RNA [K01982]
- 137954337: large subunit 28S/25S ribosomal RNA [K01982]
- 137954338: large subunit 28S/25S ribosomal RNA [K01982]
- 137954339: large subunit 28S/25S ribosomal RNA [K01982]
- 137954341: large subunit 28S/25S ribosomal RNA [K01982]
- 137954343: large subunit 28S/25S ribosomal RNA [K01982]
- 137954344: large subunit 28S/25S ribosomal RNA [K01982]
- 137954345: large subunit 28S/25S ribosomal RNA [K01982]
- 137954346: large subunit 28S/25S ribosomal RNA [K01982]
- 137954347: large subunit 28S/25S ribosomal RNA [K01982]
- 137954349: large subunit 28S/25S ribosomal RNA [K01982]
- 137954350: large subunit 28S/25S ribosomal RNA [K01982]
- 137954351: large subunit 28S/25S ribosomal RNA [K01982]
- 137954352: large subunit 28S/25S ribosomal RNA [K01982]
- 137954354: large subunit 28S/25S ribosomal RNA [K01982]
- 137954355: large subunit 28S/25S ribosomal RNA [K01982]
- 137954356: large subunit 28S/25S ribosomal RNA [K01982]
- 137954357: large subunit 28S/25S ribosomal RNA [K01982]
- 137954358: large subunit 28S/25S ribosomal RNA [K01982]
- 137954359: large subunit 28S/25S ribosomal RNA [K01982]
- 137954360: large subunit 28S/25S ribosomal RNA [K01982]
- 137954361: large subunit 28S/25S ribosomal RNA [K01982]
- 137954362: large subunit 28S/25S ribosomal RNA [K01982]
- 137954363: large subunit 28S/25S ribosomal RNA [K01982]
- 137954365: large subunit 28S/25S ribosomal RNA [K01982]
- 137954366: large subunit 28S/25S ribosomal RNA [K01982]
- 137954367: large subunit 28S/25S ribosomal RNA [K01982]
- 137954368: large subunit 28S/25S ribosomal RNA [K01982]
- 137954369: large subunit 28S/25S ribosomal RNA [K01982]
- 137954370: large subunit 28S/25S ribosomal RNA [K01982]
- 137954371: large subunit 28S/25S ribosomal RNA [K01982]
- 137954372: large subunit 28S/25S ribosomal RNA [K01982]
- 137954373: large subunit 28S/25S ribosomal RNA [K01982]
- 137954375: large subunit 28S/25S ribosomal RNA [K01982]
- 137954377: large subunit 28S/25S ribosomal RNA [K01982]
- 137954378: large subunit 28S/25S ribosomal RNA [K01982]
- 137954379: large subunit 28S/25S ribosomal RNA [K01982]
- 137954380: large subunit 28S/25S ribosomal RNA [K01982]
- 137954381: large subunit 28S/25S ribosomal RNA [K01982]
- 137954382: large subunit 28S/25S ribosomal RNA [K01982]
- 137954383: large subunit 28S/25S ribosomal RNA [K01982]
- 137954384: large subunit 28S/25S ribosomal RNA [K01982]
- 137954385: large subunit 28S/25S ribosomal RNA [K01982]
- 137954386: large subunit 28S/25S ribosomal RNA [K01982]
- 137954388: large subunit 28S/25S ribosomal RNA [K01982]
- 137954389: large subunit 28S/25S ribosomal RNA [K01982]
- 137954391: large subunit 28S/25S ribosomal RNA [K01982]
- 137954392: large subunit 28S/25S ribosomal RNA [K01982]
- 137954393: large subunit 28S/25S ribosomal RNA [K01982]
- 137954394: large subunit 28S/25S ribosomal RNA [K01982]
- 137954395: large subunit 28S/25S ribosomal RNA [K01982]
- 137954397: large subunit 28S/25S ribosomal RNA [K01982]
- 137954398: large subunit 28S/25S ribosomal RNA [K01982]
- 137954399: large subunit 28S/25S ribosomal RNA [K01982]
- 137954401: large subunit 28S/25S ribosomal RNA [K01982]
- 137954402: large subunit 28S/25S ribosomal RNA [K01982]
- 137954403: large subunit 28S/25S ribosomal RNA [K01982]
- 137954404: large subunit 28S/25S ribosomal RNA [K01982]
- 137954405: large subunit 28S/25S ribosomal RNA [K01982]
- 137954406: large subunit 28S/25S ribosomal RNA [K01982]
- 137954407: large subunit 28S/25S ribosomal RNA [K01982]
- 137954408: large subunit 28S/25S ribosomal RNA [K01982]
- 137954409: large subunit 28S/25S ribosomal RNA [K01982]
- 137954410: large subunit 28S/25S ribosomal RNA [K01982]
- 137954412: large subunit 28S/25S ribosomal RNA [K01982]
- 137954413: large subunit 28S/25S ribosomal RNA [K01982]
- 137954414: large subunit 28S/25S ribosomal RNA [K01982]
- 137954415: large subunit 28S/25S ribosomal RNA [K01982]
- 137954416: large subunit 28S/25S ribosomal RNA [K01982]
- 137954418: large subunit 28S/25S ribosomal RNA [K01982]
- 137954419: large subunit 28S/25S ribosomal RNA [K01982]
- 137954420: large subunit 28S/25S ribosomal RNA [K01982]
- 137954421: large subunit 28S/25S ribosomal RNA [K01982]
- 137954422: large subunit 28S/25S ribosomal RNA [K01982]
- 137954424: large subunit 28S/25S ribosomal RNA [K01982]
- 137954425: large subunit 28S/25S ribosomal RNA [K01982]
- 137954426: large subunit 28S/25S ribosomal RNA [K01982]
- 137954427: large subunit 28S/25S ribosomal RNA [K01982]
- 137954428: large subunit 28S/25S ribosomal RNA [K01982]
- 137954429: large subunit 28S/25S ribosomal RNA [K01982]
- 137954430: large subunit 28S/25S ribosomal RNA [K01982]
- 137954431: large subunit 28S/25S ribosomal RNA [K01982]
- 137954432: large subunit 28S/25S ribosomal RNA [K01982]
- 137954434: large subunit 28S/25S ribosomal RNA [K01982]
- 137954436: large subunit 28S/25S ribosomal RNA [K01982]
- 137954437: large subunit 28S/25S ribosomal RNA [K01982]
- 137954438: large subunit 28S/25S ribosomal RNA [K01982]
- 137954439: large subunit 28S/25S ribosomal RNA [K01982]
- 137954440: large subunit 28S/25S ribosomal RNA [K01982]
- 137954441: large subunit 28S/25S ribosomal RNA [K01982]
- 137954442: large subunit 28S/25S ribosomal RNA [K01982]
- 137954443: large subunit 28S/25S ribosomal RNA [K01982]
- 137954444: large subunit 28S/25S ribosomal RNA [K01982]
- 137954445: large subunit 28S/25S ribosomal RNA [K01982]
- 137954447: large subunit 28S/25S ribosomal RNA [K01982]
- 137954448: large subunit 28S/25S ribosomal RNA [K01982]
- 137954450: large subunit 28S/25S ribosomal RNA [K01982]
- 137954451: large subunit 28S/25S ribosomal RNA [K01982]
- 137954452: large subunit 28S/25S ribosomal RNA [K01982]
- 137954454: large subunit 28S/25S ribosomal RNA [K01982]
- 137954455: large subunit 28S/25S ribosomal RNA [K01982]
- 137954456: large subunit 28S/25S ribosomal RNA [K01982]
- 137954457: large subunit 28S/25S ribosomal RNA [K01982]
- 137954458: large subunit 28S/25S ribosomal RNA [K01982]
- 137954460: large subunit 28S/25S ribosomal RNA [K01982]
- 137954461: large subunit 28S/25S ribosomal RNA [K01982]
- 137954462: large subunit 28S/25S ribosomal RNA [K01982]
- 137954463: large subunit 28S/25S ribosomal RNA [K01982]
- 137954464: large subunit 28S/25S ribosomal RNA [K01982]
- 137954465: large subunit 28S/25S ribosomal RNA [K01982]
- 137954466: large subunit 28S/25S ribosomal RNA [K01982]
- 137954467: large subunit 28S/25S ribosomal RNA [K01982]
- 137954468: large subunit 28S/25S ribosomal RNA [K01982]
- 137954469: large subunit 28S/25S ribosomal RNA [K01982]
- 137954471: large subunit 28S/25S ribosomal RNA [K01982]
- 137954472: large subunit 28S/25S ribosomal RNA [K01982]
- 137954473: large subunit 28S/25S ribosomal RNA [K01982]
- 137954474: large subunit 28S/25S ribosomal RNA [K01982]
- 137954475: large subunit 28S/25S ribosomal RNA [K01982]
- 137954476: large subunit 28S/25S ribosomal RNA [K01982]
- 137954477: large subunit 28S/25S ribosomal RNA [K01982]
- 137954478: large subunit 28S/25S ribosomal RNA [K01982]
- 137954479: large subunit 28S/25S ribosomal RNA [K01982]
- 137954480: large subunit 28S/25S ribosomal RNA [K01982]
- 137954482: large subunit 28S/25S ribosomal RNA [K01982]
- 137954483: large subunit 28S/25S ribosomal RNA [K01982]
- 137954484: large subunit 28S/25S ribosomal RNA [K01982]
- 137954526: large subunit 28S/25S ribosomal RNA [K01982]
- 137954527: large subunit 28S/25S ribosomal RNA [K01982]
- 137954528: large subunit 28S/25S ribosomal RNA [K01982]
- 137954529: large subunit 28S/25S ribosomal RNA [K01982]
- 137954542: large subunit 28S/25S ribosomal RNA [K01982]
- 137954543: large subunit 28S/25S ribosomal RNA [K01982]
- 137954544: large subunit 28S/25S ribosomal RNA [K01982]
- 137954660: large subunit 28S/25S ribosomal RNA [K01982]
- 137954662: large subunit 28S/25S ribosomal RNA [K01982]
- 137954663: large subunit 28S/25S ribosomal RNA [K01982]
- 137954664: large subunit 28S/25S ribosomal RNA [K01982]
- 137954665: large subunit 28S/25S ribosomal RNA [K01982]
- 137954667: large subunit 28S/25S ribosomal RNA [K01982]
- 137954669: large subunit 28S/25S ribosomal RNA [K01982]
- 137954670: large subunit 28S/25S ribosomal RNA [K01982]
- 137954671: large subunit 28S/25S ribosomal RNA [K01982]
- 137954672: large subunit 28S/25S ribosomal RNA [K01982]
- 137954673: large subunit 28S/25S ribosomal RNA [K01982]
- 137954675: large subunit 28S/25S ribosomal RNA [K01982]
- 137954676: large subunit 28S/25S ribosomal RNA [K01982]
- 137954677: large subunit 28S/25S ribosomal RNA [K01982]
- 137954678: large subunit 28S/25S ribosomal RNA [K01982]
- 137954679: large subunit 28S/25S ribosomal RNA [K01982]
- 137954680: large subunit 28S/25S ribosomal RNA [K01982]
- 137954681: large subunit 28S/25S ribosomal RNA [K01982]
- 137954682: large subunit 28S/25S ribosomal RNA [K01982]
- 137954683: large subunit 28S/25S ribosomal RNA [K01982]
- 137954684: large subunit 28S/25S ribosomal RNA [K01982]
- 137954686: large subunit 28S/25S ribosomal RNA [K01982]
- 137954687: large subunit 28S/25S ribosomal RNA [K01982]
- 137954688: large subunit 28S/25S ribosomal RNA [K01982]
- 137954689: large subunit 28S/25S ribosomal RNA [K01982]
- 137954690: large subunit 28S/25S ribosomal RNA [K01982]
- 137954691: large subunit 28S/25S ribosomal RNA [K01982]
- 137954692: large subunit 28S/25S ribosomal RNA [K01982]
- 137954693: large subunit 28S/25S ribosomal RNA [K01982]
- 137954694: large subunit 28S/25S ribosomal RNA [K01982]
- 137954695: large subunit 28S/25S ribosomal RNA [K01982]
- 137954697: large subunit 28S/25S ribosomal RNA [K01982]
- 137954698: large subunit 28S/25S ribosomal RNA [K01982]
- 137954699: large subunit 28S/25S ribosomal RNA [K01982]
- 137954700: large subunit 28S/25S ribosomal RNA [K01982]
- 137954701: large subunit 28S/25S ribosomal RNA [K01982]
- 137954703: large subunit 28S/25S ribosomal RNA [K01982]
- 137954704: large subunit 28S/25S ribosomal RNA [K01982]
- 137954705: large subunit 28S/25S ribosomal RNA [K01982]
- 137954706: large subunit 28S/25S ribosomal RNA [K01982]
- 137954707: large subunit 28S/25S ribosomal RNA [K01982]
- 137954709: large subunit 28S/25S ribosomal RNA [K01982]
- 137954710: large subunit 28S/25S ribosomal RNA [K01982]
- 137954711: large subunit 28S/25S ribosomal RNA [K01982]
- 137954712: large subunit 28S/25S ribosomal RNA [K01982]
- 137954713: large subunit 28S/25S ribosomal RNA [K01982]
- 137954714: large subunit 28S/25S ribosomal RNA [K01982]
- 137954715: large subunit 28S/25S ribosomal RNA [K01982]
- 137954716: large subunit 28S/25S ribosomal RNA [K01982]
- 137954717: large subunit 28S/25S ribosomal RNA [K01982]
- 137954718: large subunit 28S/25S ribosomal RNA [K01982]
- 137954720: large subunit 28S/25S ribosomal RNA [K01982]
- 137954721: large subunit 28S/25S ribosomal RNA [K01982]
- 137954722: large subunit 28S/25S ribosomal RNA [K01982]
- 137954723: large subunit 28S/25S ribosomal RNA [K01982]
- 137954724: large subunit 28S/25S ribosomal RNA [K01982]
- 137954725: large subunit 28S/25S ribosomal RNA [K01982]
- 137954726: large subunit 28S/25S ribosomal RNA [K01982]
- 137954727: large subunit 28S/25S ribosomal RNA [K01982]
- 137954728: large subunit 28S/25S ribosomal RNA [K01982]
- 137954729: large subunit 28S/25S ribosomal RNA [K01982]
- 137954731: large subunit 28S/25S ribosomal RNA [K01982]
- 137954732: large subunit 28S/25S ribosomal RNA [K01982]
- 137954733: large subunit 28S/25S ribosomal RNA [K01982]
- 137954734: large subunit 28S/25S ribosomal RNA [K01982]
- 137954735: large subunit 28S/25S ribosomal RNA [K01982]
- 137954736: large subunit 28S/25S ribosomal RNA [K01982]
- 137954737: large subunit 28S/25S ribosomal RNA [K01982]
- 137954738: large subunit 28S/25S ribosomal RNA [K01982]
- 137954739: large subunit 28S/25S ribosomal RNA [K01982]
- 137954740: large subunit 28S/25S ribosomal RNA [K01982]
- 137957608: large subunit 28S/25S ribosomal RNA [K01982]
- 137957609: large subunit 28S/25S ribosomal RNA [K01982]
- 137957610: large subunit 28S/25S ribosomal RNA [K01982]
- 137957611: large subunit 28S/25S ribosomal RNA [K01982]
- 137957613: large subunit 28S/25S ribosomal RNA [K01982]
- 137957614: large subunit 28S/25S ribosomal RNA [K01982]
- 137957615: large subunit 28S/25S ribosomal RNA [K01982]
- 137957616: large subunit 28S/25S ribosomal RNA [K01982]
- 137957617: large subunit 28S/25S ribosomal RNA [K01982]
- 137957618: large subunit 28S/25S ribosomal RNA [K01982]
- 137957619: large subunit 28S/25S ribosomal RNA [K01982]
- 137957620: large subunit 28S/25S ribosomal RNA [K01982]
- 137957621: large subunit 28S/25S ribosomal RNA [K01982]
- 137957622: large subunit 28S/25S ribosomal RNA [K01982]
- 137957624: large subunit 28S/25S ribosomal RNA [K01982]
- 137957625: large subunit 28S/25S ribosomal RNA [K01982]
- 137957626: large subunit 28S/25S ribosomal RNA [K01982]
- 137957627: large subunit 28S/25S ribosomal RNA [K01982]
- 137957628: large subunit 28S/25S ribosomal RNA [K01982]
- 137957631: large subunit 28S/25S ribosomal RNA [K01982]
- 137957632: large subunit 28S/25S ribosomal RNA [K01982]
- 137957633: large subunit 28S/25S ribosomal RNA [K01982]
- 137957634: large subunit 28S/25S ribosomal RNA [K01982]
- 137957635: large subunit 28S/25S ribosomal RNA [K01982]
- 137957637: large subunit 28S/25S ribosomal RNA [K01982]
- 137957638: large subunit 28S/25S ribosomal RNA [K01982]
- 137957639: large subunit 28S/25S ribosomal RNA [K01982]
- 137957640: large subunit 28S/25S ribosomal RNA [K01982]
- 137957641: large subunit 28S/25S ribosomal RNA [K01982]
- 137957642: large subunit 28S/25S ribosomal RNA [K01982]
- 137957643: large subunit 28S/25S ribosomal RNA [K01982]
- 137957644: large subunit 28S/25S ribosomal RNA [K01982]
- 137957645: large subunit 28S/25S ribosomal RNA [K01982]
- 137957646: large subunit 28S/25S ribosomal RNA [K01982]
- 137957648: large subunit 28S/25S ribosomal RNA [K01982]
- 137957649: large subunit 28S/25S ribosomal RNA [K01982]
- 137957650: large subunit 28S/25S ribosomal RNA [K01982]
- 137957651: large subunit 28S/25S ribosomal RNA [K01982]
- 137957652: large subunit 28S/25S ribosomal RNA [K01982]
- 137957653: large subunit 28S/25S ribosomal RNA [K01982]
- 137957654: large subunit 28S/25S ribosomal RNA [K01982]
- 137957655: large subunit 28S/25S ribosomal RNA [K01982]
- 137957657: large subunit 28S/25S ribosomal RNA [K01982]
- 137957658: large subunit 28S/25S ribosomal RNA [K01982]
- 137957660: large subunit 28S/25S ribosomal RNA [K01982]
- 137957661: large subunit 28S/25S ribosomal RNA [K01982]
- 137957662: large subunit 28S/25S ribosomal RNA [K01982]
- 137957663: large subunit 28S/25S ribosomal RNA [K01982]
- 137957664: large subunit 28S/25S ribosomal RNA [K01982]
- 137957665: large subunit 28S/25S ribosomal RNA [K01982]
- 137957666: large subunit 28S/25S ribosomal RNA [K01982]
- 137957667: large subunit 28S/25S ribosomal RNA [K01982]
- 137957668: large subunit 28S/25S ribosomal RNA [K01982]
- 137957669: large subunit 28S/25S ribosomal RNA [K01982]
- 137957671: large subunit 28S/25S ribosomal RNA [K01982]
- 137957672: large subunit 28S/25S ribosomal RNA [K01982]
- 137957673: large subunit 28S/25S ribosomal RNA [K01982]
- 137957674: large subunit 28S/25S ribosomal RNA [K01982]
- 137957675: large subunit 28S/25S ribosomal RNA [K01982]
- 137957676: large subunit 28S/25S ribosomal RNA [K01982]
- 137957677: large subunit 28S/25S ribosomal RNA [K01982]
- 137957722: large subunit 28S/25S ribosomal RNA [K01982]
- 137957723: large subunit 28S/25S ribosomal RNA [K01982]
- 137957724: large subunit 28S/25S ribosomal RNA [K01982]
- 137957750: large subunit 28S/25S ribosomal RNA [K01982]
- 137957751: large subunit 28S/25S ribosomal RNA [K01982]
- 137957752: large subunit 28S/25S ribosomal RNA [K01982]
- 137957810: large subunit 28S/25S ribosomal RNA [K01982]
- 137957811: large subunit 28S/25S ribosomal RNA [K01982]
- 137957894: large subunit 28S/25S ribosomal RNA [K01982]
- 137957895: large subunit 28S/25S ribosomal RNA [K01982]
- 137957896: large subunit 28S/25S ribosomal RNA [K01982]
- 137957897: large subunit 28S/25S ribosomal RNA [K01982]
- 137957898: large subunit 28S/25S ribosomal RNA [K01982]
- 137957899: large subunit 28S/25S ribosomal RNA [K01982]
- 137957900: large subunit 28S/25S ribosomal RNA [K01982]
- 137957902: large subunit 28S/25S ribosomal RNA [K01982]
- 137957903: large subunit 28S/25S ribosomal RNA [K01982]
- 137957904: large subunit 28S/25S ribosomal RNA [K01982]
- 137957905: large subunit 28S/25S ribosomal RNA [K01982]
- 137957907: large subunit 28S/25S ribosomal RNA [K01982]
- 137957908: large subunit 28S/25S ribosomal RNA [K01982]
- 137957909: large subunit 28S/25S ribosomal RNA [K01982]
- 137957910: large subunit 28S/25S ribosomal RNA [K01982]
- 137957911: large subunit 28S/25S ribosomal RNA [K01982]
- 137957912: large subunit 28S/25S ribosomal RNA [K01982]
- 137957914: large subunit 28S/25S ribosomal RNA [K01982]
- 137957915: large subunit 28S/25S ribosomal RNA [K01982]
- 137957916: large subunit 28S/25S ribosomal RNA [K01982]
- 137957917: large subunit 28S/25S ribosomal RNA [K01982]
- 137957918: large subunit 28S/25S ribosomal RNA [K01982]
- 137957919: large subunit 28S/25S ribosomal RNA [K01982]
- 137957920: large subunit 28S/25S ribosomal RNA [K01982]
- 137957921: large subunit 28S/25S ribosomal RNA [K01982]
- 137957922: large subunit 28S/25S ribosomal RNA [K01982]
- 137957923: large subunit 28S/25S ribosomal RNA [K01982]
- 137957925: large subunit 28S/25S ribosomal RNA [K01982]
- 137957926: large subunit 28S/25S ribosomal RNA [K01982]
- 137957927: large subunit 28S/25S ribosomal RNA [K01982]
- 137957928: large subunit 28S/25S ribosomal RNA [K01982]
- 137957929: large subunit 28S/25S ribosomal RNA [K01982]
- 137957930: large subunit 28S/25S ribosomal RNA [K01982]
- 137957931: large subunit 28S/25S ribosomal RNA [K01982]
- 137957933: large subunit 28S/25S ribosomal RNA [K01982]
- 137957934: large subunit 28S/25S ribosomal RNA [K01982]
- 137957935: large subunit 28S/25S ribosomal RNA [K01982]
- 137957937: large subunit 28S/25S ribosomal RNA [K01982]
- 137958040: large subunit 28S/25S ribosomal RNA [K01982]
- 137958042: large subunit 28S/25S ribosomal RNA [K01982]
- 137958043: large subunit 28S/25S ribosomal RNA [K01982]
- 137958044: large subunit 28S/25S ribosomal RNA [K01982]
- 137958045: large subunit 28S/25S ribosomal RNA [K01982]
- 137958046: large subunit 28S/25S ribosomal RNA [K01982]
- 137958047: large subunit 28S/25S ribosomal RNA [K01982]
- 137958048: large subunit 28S/25S ribosomal RNA [K01982]
- 137958049: large subunit 28S/25S ribosomal RNA [K01982]
- 137958050: large subunit 28S/25S ribosomal RNA [K01982]
- 137958051: large subunit 28S/25S ribosomal RNA [K01982]
- 137958053: large subunit 28S/25S ribosomal RNA [K01982]
- 137958054: large subunit 28S/25S ribosomal RNA [K01982]
- 137958056: large subunit 28S/25S ribosomal RNA [K01982]
- 137958057: large subunit 28S/25S ribosomal RNA [K01982]
- 137958058: large subunit 28S/25S ribosomal RNA [K01982]
- 137958059: large subunit 28S/25S ribosomal RNA [K01982]
- 137958060: large subunit 28S/25S ribosomal RNA [K01982]
- 137958061: large subunit 28S/25S ribosomal RNA [K01982]
- 137958062: large subunit 28S/25S ribosomal RNA [K01982]
- 137958063: large subunit 28S/25S ribosomal RNA [K01982]
- 137958065: large subunit 28S/25S ribosomal RNA [K01982]
- 137958066: large subunit 28S/25S ribosomal RNA [K01982]
- 137958067: large subunit 28S/25S ribosomal RNA [K01982]
- 137958068: large subunit 28S/25S ribosomal RNA [K01982]
- 137958069: large subunit 28S/25S ribosomal RNA [K01982]
- 137958070: large subunit 28S/25S ribosomal RNA [K01982]
- 137958072: large subunit 28S/25S ribosomal RNA [K01982]
- 137958073: large subunit 28S/25S ribosomal RNA [K01982]
- 137958074: large subunit 28S/25S ribosomal RNA [K01982]
- 137958075: large subunit 28S/25S ribosomal RNA [K01982]
- 137958077: large subunit 28S/25S ribosomal RNA [K01982]
- 137958078: large subunit 28S/25S ribosomal RNA [K01982]
- 137958079: large subunit 28S/25S ribosomal RNA [K01982]
- 137958080: large subunit 28S/25S ribosomal RNA [K01982]
- 137958081: large subunit 28S/25S ribosomal RNA [K01982]
- 137958082: large subunit 28S/25S ribosomal RNA [K01982]
- 137958165: large subunit 28S/25S ribosomal RNA [K01982]
- 137958166: large subunit 28S/25S ribosomal RNA [K01982]
- 137958167: large subunit 28S/25S ribosomal RNA [K01982]
- 137958219: large subunit 28S/25S ribosomal RNA [K01982]
- 137958220: large subunit 28S/25S ribosomal RNA [K01982]
- 137958221: large subunit 28S/25S ribosomal RNA [K01982]
- 137958223: large subunit 28S/25S ribosomal RNA [K01982]
- 137958224: large subunit 28S/25S ribosomal RNA [K01982]
- 137958225: large subunit 28S/25S ribosomal RNA [K01982]
- 137958226: large subunit 28S/25S ribosomal RNA [K01982]
- 137958227: large subunit 28S/25S ribosomal RNA [K01982]
- 137958228: large subunit 28S/25S ribosomal RNA [K01982]
- 137958229: large subunit 28S/25S ribosomal RNA [K01982]
- 137958230: large subunit 28S/25S ribosomal RNA [K01982]
- 137958231: large subunit 28S/25S ribosomal RNA [K01982]
- 137958232: large subunit 28S/25S ribosomal RNA [K01982]
- 137958234: large subunit 28S/25S ribosomal RNA [K01982]
- 137958235: large subunit 28S/25S ribosomal RNA [K01982]
- 137958236: large subunit 28S/25S ribosomal RNA [K01982]
- 137958237: large subunit 28S/25S ribosomal RNA [K01982]
- 137958238: large subunit 28S/25S ribosomal RNA [K01982]
- 137958239: large subunit 28S/25S ribosomal RNA [K01982]
- 137958240: large subunit 28S/25S ribosomal RNA [K01982]
- 137958241: large subunit 28S/25S ribosomal RNA [K01982]
- 137958243: large subunit 28S/25S ribosomal RNA [K01982]
- 137958244: large subunit 28S/25S ribosomal RNA [K01982]
- 137958246: large subunit 28S/25S ribosomal RNA [K01982]
- 137958247: large subunit 28S/25S ribosomal RNA [K01982]
- 137958248: large subunit 28S/25S ribosomal RNA [K01982]
- 137958249: large subunit 28S/25S ribosomal RNA [K01982]
- 137958250: large subunit 28S/25S ribosomal RNA [K01982]
- 137958251: large subunit 28S/25S ribosomal RNA [K01982]
- 137958252: large subunit 28S/25S ribosomal RNA [K01982]
- 137958253: large subunit 28S/25S ribosomal RNA [K01982]
- 137958254: large subunit 28S/25S ribosomal RNA [K01982]
- 137958255: large subunit 28S/25S ribosomal RNA [K01982]
- 137958257: large subunit 28S/25S ribosomal RNA [K01982]
- 137958258: large subunit 28S/25S ribosomal RNA [K01982]
- 137958259: large subunit 28S/25S ribosomal RNA [K01982]
- 137960851: large subunit 28S/25S ribosomal RNA [K01982]
- 137960852: large subunit 28S/25S ribosomal RNA [K01982]
- 137960853: large subunit 28S/25S ribosomal RNA [K01982]
- 137960855: large subunit 28S/25S ribosomal RNA [K01982]
- 137960856: large subunit 28S/25S ribosomal RNA [K01982]
- 137960857: large subunit 28S/25S ribosomal RNA [K01982]
- 137960858: large subunit 28S/25S ribosomal RNA [K01982]
- 137960859: large subunit 28S/25S ribosomal RNA [K01982]
- 137960860: large subunit 28S/25S ribosomal RNA [K01982]
- 137960861: large subunit 28S/25S ribosomal RNA [K01982]
- 137960862: large subunit 28S/25S ribosomal RNA [K01982]
- 137960863: large subunit 28S/25S ribosomal RNA [K01982]
- 137960864: large subunit 28S/25S ribosomal RNA [K01982]
- 137960866: large subunit 28S/25S ribosomal RNA [K01982]
- 137960867: large subunit 28S/25S ribosomal RNA [K01982]
- 137960868: large subunit 28S/25S ribosomal RNA [K01982]
- 137960869: large subunit 28S/25S ribosomal RNA [K01982]
- 137960871: large subunit 28S/25S ribosomal RNA [K01982]
- 137960872: large subunit 28S/25S ribosomal RNA [K01982]
- 137960873: large subunit 28S/25S ribosomal RNA [K01982]
- 137960874: large subunit 28S/25S ribosomal RNA [K01982]
- 137960875: large subunit 28S/25S ribosomal RNA [K01982]
- 137960876: large subunit 28S/25S ribosomal RNA [K01982]
- 137960878: large subunit 28S/25S ribosomal RNA [K01982]
- 137960879: large subunit 28S/25S ribosomal RNA [K01982]
- 137960880: large subunit 28S/25S ribosomal RNA [K01982]
- 137960881: large subunit 28S/25S ribosomal RNA [K01982]
- 137960882: large subunit 28S/25S ribosomal RNA [K01982]
- 137960883: large subunit 28S/25S ribosomal RNA [K01982]
- 137960884: large subunit 28S/25S ribosomal RNA [K01982]
- 137960885: large subunit 28S/25S ribosomal RNA [K01982]
- 137960886: large subunit 28S/25S ribosomal RNA [K01982]
- 137960887: large subunit 28S/25S ribosomal RNA [K01982]
- 137960889: large subunit 28S/25S ribosomal RNA [K01982]
- 137960890: large subunit 28S/25S ribosomal RNA [K01982]
